Organism: Sparus aurata. Proteins placed by automatic annotation (unreviewed entries).

Sub-pathway: (R)-mevalonate from acetyl-CoA
Step 2 of 3: hydroxymethylglutaryl-CoA synthase (EC 2.3.3.10). Genes: hmgcs1 (A0A671Y364)
  acetoacetyl-CoA + acetyl-CoA + H2O = (3S)-3-hydroxy-3-methylglutaryl-CoA + CoA + H(+) [RHEA:10188]
Step 3 of 3: hydroxymethylglutaryl-CoA reductase (NADPH) (EC 1.1.1.34). Genes: LOC115592905 (A0A671TPW4), hmgcra (A0A671VE41)
  (R)-mevalonate + 2 NADP(+) + CoA = (3S)-3-hydroxy-3-methylglutaryl-CoA + 2 NADPH + 2 H(+) [RHEA:15989]

Pathway: (R)-mevalonate biosynthesis (metabolic intermediate biosynthesis) in Sparus aurata.
